1777.3 (emmamglass/ProbioticsAndWomensHealth): Biotin metabolism
Organism: Mycobacterium gastri
6 reactions and 9 genes.
The model file names no subsystems; reactions are grouped by the subsystem or pathway that their identifiers have in BiGG, VMH, KEGG or MetaCyc, so a group may be only a fragment of its pathway.
The model names genes by KEGG entries, such as ato:CIW82_12305. These are probably homologs, not this organism's own genes.

reaction | equation | compartment | EC | gene rule | PMID
S-Adenosyl-L-Methionine:Malonyl-Coa O-Methyltransferase | S-Adenosyl-L-methionine + Malonyl-CoA <-> Malonyl-CoA methyl ester + S-Adenosyl-homocysteine | cytosol | 2.1.1.197 | ato:CIW82_12305 or ade:Adeh_3733 or aym:YM304_13540 | -
6-Carboxyhexanoyl-Coa:L-Alanine C-Carboxyhexanoyltransferase (Decarboxylating) | Pimeloyl-CoA + L-Alanine + H+ <-> 8-Amino-7-oxononanoate + CoA + CO2 | cytosol | 2.3.1.47 | rga:RGR602_PC00073 or mkn:MKAN_27775 | -
7,8-diaminonanoate transaminase | 8-Amino-7-oxononanoate + S-Adenosyl-L-methionine <-> 7-8-Diaminononanoate + S-Adenosyl-4-methylthio-2-oxobutanoate | cytosol | 2.6.1.62 | mkn:MKAN_27770 | -
7,8-Diaminononanoate:carbon-dioxide cyclo-ligase | ATP + CO2 + 7-8-Diaminononanoate -> Dethiobiotin + ADP + Phosphate + 3 H+ | cytosol | 6.3.3.3 | mkn:MKAN_27780 or sgl:SG1466 | -
Biotin:CoA ligase (AMP-forming) | BIOT + ATP -> Biotinyl-5-AMP + PPi | cytosol | 6.2.1.11, 6.3.4.10, 6.3.4.11 | mkn:MKAN_21065 | -
Biotinyl-5'-AMP:apo-[carboxylase] ligase (AMP-forming) | Apo-[carboxylase] + Biotinyl-5-AMP <-> AMP + 2 H+ + Holo-[carboxylase] | cytosol | 6.3.4.10, 6.3.4.11, 6.3.4.15 | mkn:MKAN_21065 | -